# Protein biosynthesis > translation elongation > eEF2 mRNA-translocation factor activity > regulatory eEF2 diphthamide-modification > diphthamide biosynthesis co-chaperone (DPH4)

Organism: Beta vulgaris
Source: MapMan bin assignment (PLAZA 5.0)

Genes assigned to this bin (1):
- EL10Ac3g05247

Identifier: 17.5.2.2.4
Parent bin: Protein biosynthesis > translation elongation > eEF2 mRNA-translocation factor activity > regulatory eEF2 diphthamide-modification
